MapMan bin: RNA processing > mRNA silencing > transacting siRNA pathway > regulatory protein (CLSY3/4)
Species: Zea mays
Database: MapMan bin assignment (MapMan store resource 537)
Identifier: 16.5.1.2
Parent bin: RNA processing > mRNA silencing > transacting siRNA pathway

Genes assigned to this bin (2):
- LOC103630322 (SNF2 domain-containing protein CLASSY 4)
- LOC103653855 (SNF2 domain-containing protein CLASSY 3)
